KBase model GCF_000689415.1, a genome-scale metabolic model of Pseudomonas knackmussii B13: subsystems with one or two reactions
The model file names no subsystems; reactions are grouped by the subsystem or pathway that their identifiers have in BiGG, VMH, KEGG or MetaCyc, so a group may be only a fragment of its pathway.

Biosynthesis of siderophore group nonribosomal peptides
- H2O + Isochorismate -> Pyruvate + 2,3-Dihydroxy-2,3-dihydrobenzoate in the cytosol. Isochorismate pyruvate-hydrolase (EC 3.3.2.1), encoded by PKB_RS10685 and PKB_RS05015 and PKB_RS09270 and PKB_RS15180 and PKB_RS12740.

Cysteine Metabolism
- H2O + ATP + GTP + Sulfate <-> Phosphate + PPi + GDP + H+ + APS in the cytosol. Sulfate adenyltransferase, encoded by PKB_RS22400 and PKB_RS22395.
- H2S2O3 + O-Acetyl-L-serine + trdrd -> Acetate + H+ + Sulfite + L-Cysteine + trdox in the cytosol. O3-acetyl-L-serine:thiosulfate 2-amino-2-carboxyethyltransferase (reducing, L-cysteine-forming) (EC 2.5.1.47, 2.5.1.49), encoded by PKB_RS19885.

glycerol-3-phosphate to cytochrome bo oxidase electron transfer
- Glycerol-3-phosphate + Ubiquinone-8 -> Glycerone-phosphate + Ubiquinol-8 in the cytosol. sn-glycerol 3-phosphate:ubiquinone-8 oxidoreductase (EC 1.1.5.3, 1.1.99.5), encoded by PKB_RS16990 and PKB_RS18750.
- Glycerol-3-phosphate + 2-Demethylmenaquinone 8 -> Glycerone-phosphate + 2-Demethylmenaquinol 8 in the cytosol. anaerobic glycerol-3-phosphate dehydrogenase (EC 1.1.5.3, 1.1.99.5), encoded by PKB_RS16990 and PKB_RS18750.

superpathway of (Kdo)2-lipid A biosynthesis
- D-Arabinose5-phosphate <-> D-Ribulose5-phosphate in the cytosol. D-arabinose-5-phosphate aldose-ketose-isomerase (EC 5.3.1.13), encoded by PKB_RS22470.

(aminomethyl)phosphonate degradation
- H2O + PPi -> 2 Phosphate + H+ in the cytosol. diphosphate phosphohydrolase (EC 3.6.1.1), encoded by PKB_RS24095.

Methionine Metabolism
- L-Serine + Homocysteine <-> H2O + Cystathionine in the cytosol. L-Serine hydro-lyase (adding homocysteine) (EC 4.2.1.22), encoded by PKB_RS02065.

Lipid A-core biosynthesis (E. coli K-12)
- 3 H+ + kdo2-lipid a + ADP-L-glycero-D-manno-heptose <-> ADP + heptosyl-kdo2-lipidA in the cytosol. heptosyltransferase I (LPS core synthesis) (EC 2.4.-.-), encoded by PKB_RS26195.
- ADP-L-glycero-D-manno-heptose + heptosyl-kdo2-lipidA <-> ADP + heptosyl-heptosyl-kdo2-lipidA in the cytosol. heptosyltransferase II (LPS core synthesis) (EC 2.-.-.-), encoded by PKB_RS26200.

Inositol phosphate metabolism
- H2O + Inositol 1-phosphate -> Phosphate + L-Inositol in the cytosol. 1D-myo-Inositol 1-phosphate phosphohydrolase (EC 3.1.3.25), encoded by PKB_RS05135.
- H2O + Inositol 4-phosphate -> Phosphate + L-Inositol in the cytosol. 1D-myo-Inositol 4-phosphate phosphohydrolase (EC 3.1.3.25), encoded by PKB_RS05135.

Purine and Pyrimidine Biosynthesis
- S-Dihydroorotate + Menaquinone 8 -> Orotate + Menaquinol 8 in the cytosol. dihydroorotic acid (menaquinone-8) (EC 1.3.3.1), encoded by PKB_RS18875.

Methane metabolism
- H2O + D-fructose-1,6-bisphosphate -> Phosphate + D-fructose-6-phosphate in the cytosol. D-Fructose-1,6-bisphosphate 1-phosphohydrolase (EC 3.1.3.11), encoded by PKB_RS26630.
- D-fructose-1,6-bisphosphate <-> Glycerone-phosphate + Glyceraldehyde3-phosphate in the cytosol. D-fructose-1,6-bisphosphate D-glyceraldehyde-3-phosphate-lyase (glycerone-phosphate-forming) (EC 4.1.2.13), encoded by PKB_RS26395.

Cyanoamino acid metabolism
- L-Glutamate + L-3-Cyanoalanine <-> H2O + gamma-Glutamyl-beta-cyanoalanine in the cytosol. (5-Glutamyl)-peptide:amino-acid 5-glutamyltransferase (EC 2.3.2.2), encoded by PKB_RS11165 and PKB_RS28335 and PKB_RS01875.

Vitamin B12 metabolism
- 0.5 O2 + H+ + Precorrin 3A <-> Precorrin 3B in the cytosol. Precorrin 3A + Oxygen <=> Precorrin 3B, encoded by PKB_RS03255.

Phosphonate and phosphinate metabolism
- Pyruvate + Ciliatine <-> L-Alanine + Phosphonoacetaldehyde in the cytosol. (2-Aminoethyl)phosphonate:pyruvate aminotransferase (EC 2.6.1.37), encoded by PKB_RS15420.
- H2O + Phosphonoacetaldehyde -> Phosphate + H+ + Acetaldehyde in the cytosol. 2-Phosphonoacetaldehyde phosphonohydrolase (EC 3.11.1.1), encoded by PKB_RS15415.

Butirosin and neomycin biosynthesis
- NADH + FMN + 2 H+ -> NAD + FMNH2 in the cytosol. FMNH2:NAD+ oxidoreductase (EC 1.5.1.-, 1.5.1.29, 1.5.1.39), encoded by PKB_RS12230.

catechol degradation to beta-ketoadipate
- Muconolactone <-> H+ + cis,cis-Muconate in the cytosol. 2,5-Dihydro-5-oxofuran-2-acetate lyase (decyclizing) (EC 5.5.1.1), encoded by PKB_RS17870 and PKB_RS16115.
- Muconolactone <-> 3-oxoadipate-enol-lactone in the cytosol. 5-oxo-2,5-dihydrofuran-2-acetate delta3-delat2-isomerase (EC 5.3.3.4), encoded by PKB_RS21665 and PKB_RS10365.

superpathway of phospholipid biosynthesis I (bacteria)
- Glycerol-3-phosphate + strcoa -> CoA + 1-octadecanoyl-sn-glycerol 3-phosphate in the cytosol. acyl-CoA:sn-glycerol-3-phosphate 1-O-acyltransferase (EC 2.3.1.15), encoded by PKB_RS05915 or (PKB_RS18440 and PKB_RS02640).

Peptidoglycan Metabolism
- ATP + NH3 + Undecaprenyl-diphospho-N-acetylmuramoyl-(N-acetylglucosamine)-L-alanyl-D-glutamyl-L-lysyl-D-alanyl-D-alanine -> ADP + Phosphate + H+ + Undecaprenyl-diphospho-N-acetylmuramoyl-(N-acetylglucosamine)-L-alanyl-D-glutaminyl-L-lysyl-D-alanyl-D-alanine in the cytosol. Undecaprenyl-diphospho-N-acetylmuramoyl-(N-acetylglucosamine)- (EC 6.3.1.2), encoded by PKB_RS26665.

Aminobenzoate degradation
- H2O + Benzamide -> NH3 + Benzoate in the cytosol. Acylamide aminohydrolase (EC 3.5.1.4), encoded by PKB_RS05240 and PKB_RS17215.

Starch and sucrose metabolism
- H2O + CELB -> 2 beta-D-Glucose in the cytosol. cellobiose glucohydrolase (EC 3.2.1.21), encoded by PKB_RS08275.

Pentose and glucuronate interconversions
- UTP + Glucose-1-phosphate <-> PPi + UDP-glucose in the cytosol. UTP:alpha-D-glucose-1-phosphate uridylyltransferase (EC 2.7.7.9), encoded by PKB_RS12795.
- H2O + NADP + 2,5-Dioxopentanoate -> NADPH + 2-Oxoglutarate + 2 H+ in the cytosol. 2,5-dioxopentanoate:NADP+ 5-oxidoreductase (EC 1.2.1.26, 1.2.1.3), encoded by PKB_RS15185.

1,3-propanediol biosynthesis (engineered)
- D-Glucose [extracellular space] + H+ [extracellular space] <-> D-Glucose [cytosol] + H+ [cytosol]. D-glucose transport in via proton symport, encoded by PKB_RS09940.

Galactose metabolism
- ATP + D-Tagatose 6-phosphate <-> ADP + H+ + D-Tagatose 1,6-biphosphate in the cytosol. ATP:D-tagatose-6-phosphate 1-phosphotransferase (EC 2.7.1.11, 2.7.1.144, 2.7.1.56), encoded by PKB_RS23270.
- UDP-glucose <-> UDP-galactose in the cytosol. UDPglucose 4-epimerase (EC 5.1.3.2), encoded by PKB_RS03350 and PKB_RS11745 and PKB_RS19225 and PKB_RS28515.

Lipoic acid metabolism
- ATP + Lipoate <-> PPi + Lipoyl-AMP in the cytosol. ATP:lipoate adenylyltransferase (EC 2.7.7.63), encoded by PKB_RS08425.

superoxide radicals degradation
- 2 H+ + 2 O2- -> O2 + H2O2 in the cytosol. Superoxide:superoxide oxidoreductase (EC 1.15.1.1), encoded by PKB_RS04395.

superpathway of chorismate metabolism
- H2O + GTP -> Formate + H+ + 7,8-Dihydroneopterin 3'-triphosphate in the cytosol. GTP 7,8-8,9-dihydrolase (EC 3.5.4.16), encoded by (PKB_RS22750 and PKB_RS09255) or PKB_RS01215.
- 1-4-Dihydroxy-2-naphthoate + Farnesylfarnesylgeraniol -> CO2 + PPi + 2-Demethylmenaquinol 8 in the cytosol. 1,4-dihydroxy-2-naphthoate octaprenyltransferase (EC 2.5.1.74), no gene assigned.

choline-O-sulfate degradation
- H2O + Choline sulfate -> Sulfate + H+ + Choline in the cytosol. Choline sulfate sulfohydrolase (EC 3.1.6.6), encoded by PKB_RS00140.

TCA cycle VII (acetate-producers)
- L-Malate + Ubiquinone-8 -> Oxaloacetate + Ubiquinol-8 in the cytosol. FAD-dependent malate dehydrogenase (EC 1.1.5.4, 1.1.99.16), encoded by PKB_RS23015 and PKB_RS10745.

Oxidoreduction of electron transfer metabolites
- NADH [cytosol] + 4.5 H+ [cytosol] + Ubiquinone-8 [cytosol] <-> NAD [cytosol] + 3.5 H+ [extracellular space] + Ubiquinol-8 [cytosol]. NADH dehydrogenase (ubiquinone-8 & 3.5 protons) (EC 1.6.5.3), encoded by PKB_RS27165 or (PKB_RS16740 and PKB_RS16715 and PKB_RS16735 and PKB_RS16760 and PKB_RS16725 and PKB_RS16775 and PKB_RS16750 and PKB_RS16755 and PKB_RS16765 and PKB_RS16730 and PKB_RS16770 and PKB_RS16745 and PKB_RS16720).

rubber biosynthesis
- Isopentenyldiphosphate + Farnesyldiphosphate -> PPi + H+ + trans,trans,cis-Geranylgeranyl diphosphate in the cytosol. Farnesyl diphosphate:Isopentenyl diphosphate farnesyl cistransferase (EC 2.5.1.-), encoded by PKB_RS06035.

Alanine and Aspartate Metabolism
- H2O + FAD + H+ + D-Alanine <-> NH3 + Pyruvate + FADH2 in the cytosol. D-Amino acid dehydrogenase (EC 1.4.99.1), encoded by PKB_RS27780 and PKB_RS20515.

Lipids
- NADH + H+ + (2E)-Hexadecenoyl-CoA -> NAD + Palmitoyl-CoA in the cytosol. acyl-CoA dehydrogenase (hexadecanoyl-CoA), encoded by PKB_RS10465 and PKB_RS20935 and PKB_RS26575.

heterolactic fermentation
- NAD + 6-Phospho-D-gluconate <-> NADH + CO2 + D-Ribulose5-phosphate in the cytosol. rxn11040 (EC 1.1.1.343, 1.1.1.44), encoded by PKB_RS26920.

ATP biosynthesis
- ADP [cytosol] + Phosphate [cytosol] + 4 H+ [extracellular space] <-> H2O [cytosol] + ATP [cytosol] + 3 H+ [cytosol]. F(1)-ATPase (EC 3.6.3.14, 7.1.2.2), encoded by PKB_RS28590 and PKB_RS28580 and PKB_RS28585 and PKB_RS28600 and PKB_RS28595.

Biotin metabolism
- S-Adenosyl-L-methionine + 8-Amino-7-oxononanoate <-> 7-8-Diaminononanoate + S-Adenosyl-4-methylthio-2-oxobutanoate in the cytosol. S-Adenosyl-L-methionine:8-amino-7-oxononanoate aminotransferase (EC 2.6.1.62), encoded by PKB_RS02170.
- ATP + CO2 + 7-8-Diaminononanoate -> ADP + Phosphate + 3 H+ + Dethiobiotin in the cytosol. 7,8-Diaminononanoate:carbon-dioxide cyclo-ligase (EC 6.3.3.3), encoded by PKB_RS02520.

adenosylcobalamin biosynthesis II (aerobic)
- S-Adenosyl-L-methionine + UroporphyrinogenIII <-> S-Adenosyl-homocysteine + H+ + Precorrin 1 in the cytosol. S-adenosyl-L-methionine:uroporphyrinogen-III C-methyltransferase (EC 2.1.1.107), encoded by PKB_RS16595 and PKB_RS09655.
- S-Adenosyl-L-methionine + Precorrin 1 <-> S-Adenosyl-homocysteine + Precorrin 2 in the cytosol. S-adenosyl-L-methionine:precorrin-1 C-methyltransferase (EC 2.1.1.107), encoded by PKB_RS16595 and PKB_RS09655.

D-Alanine metabolism
- L-Alanine <-> D-Alanine in the cytosol. alanine racemase (EC 5.1.1.1), encoded by PKB_RS25815 and PKB_RS27770.
- ATP + 2 D-Alanine -> ADP + Phosphate + H+ + Ala-Ala in the cytosol. D-AlanineD-Alanine ligase (ADP-forming) (EC 6.3.2.4), no gene assigned.

Butanoate metabolism
- ATP + CoA + Acetoacetate -> PPi + AMP + H+ + Acetoacetyl-CoA in the cytosol. Acetoacetate:CoA ligase (AMP-forming) (EC 6.2.1.16), encoded by (PKB_RS15525 and PKB_RS14505 and PKB_RS18285) or (PKB_RS21220 and PKB_RS17710 and PKB_RS07520 and PKB_RS18285 and PKB_RS09030 and PKB_RS15525 and PKB_RS15955 and PKB_RS04925 and PKB_RS21070 and PKB_RS11575 and PKB_RS16495 and PKB_RS01665 and PKB_RS00225 and PKB_RS21260 and PKB_RS07525).

superpathway of methylglyoxal degradation
- D-Lactate + Ubiquinone-8 -> Pyruvate + Ubiquinol-8 in the cytosol. D-lactate dehydrogenase (EC 1.1.-.-, 1.1.2.4, 1.1.5.-), encoded by PKB_RS06665.

aerobic respiration I (cytochrome c)
- NADH + H+ + Ubiquinone-8 -> NAD + Ubiquinol-8 in the cytosol. dihydronicotinamide adenine dinucleotide-coenzyme Q reductase (EC 1.6.5.2, 1.6.5.3, 1.6.5.9), encoded by (PKB_RS16400 and PKB_RS23395 and PKB_RS11355 and PKB_RS21575) or PKB_RS11070.
- Succinate + Ubiquinone-8 <-> Fumarate + Ubiquinol-8 in the cytosol. fumarate reductase complex (i.e. FRD, involved in anaerobic respiration, repressed in aerobic respiration) (EC 1.3.5.1, 1.3.99.1), encoded by PKB_RS10045 or (PKB_RS10035 and PKB_RS10040) or (PKB_RS10045 and PKB_RS10050 and PKB_RS21520).

acetoin degradation
- NAD + CoA + ACTN <-> NADH + Acetyl-CoA + H+ + Acetaldehyde in the cytosol. acetyl-CoA:acetoin O-acetyltransferase (EC 2.3.1.190), encoded by PKB_RS20835 and PKB_RS20840 and PKB_RS20830.

enterobacterial common antigen biosynthesis
- UDP-N-acetylglucosamine + Undecaprenylphosphate <-> UMP + Undecaprenyl diphospho N-acetyl-glucosamine in the cytosol. UDP-N-acetyl-D-glucosamine:undecaprenyl-phosphate N-acetyl-D-glucosamine phosphotransferase (EC 2.7.8.33), encoded by PKB_RS19220.

Selenocompound metabolism
- H2O + ATP + Selenide <-> Phosphate + AMP + 2 H+ + Selenophosphate in the cytosol. ATP:selenide, water phosphotransferase (EC 2.7.9.3), encoded by PKB_RS09165.

pyruvate fermentation to hexanol (engineered)
- NADH + H+ + (2E)-Hexenoyl-CoA -> NAD + Hexanoyl-CoA in the cytosol. trans-2-hexenoyl-CoA  reductase (NAD+) (EC 1.3.1.44), encoded by PKB_RS10465 and PKB_RS26575 and PKB_RS20935.

long-chain fatty acid activation
- ATP + CoA + ocdca -> PPi + AMP + H+ + strcoa in the cytosol. acyl-coenzyme A ligase (EC 6.2.1.3), encoded by PKB_RS21220 and PKB_RS17710 and PKB_RS07520 and PKB_RS18285 and PKB_RS09030 and PKB_RS15955 and PKB_RS15525 and PKB_RS04925 and PKB_RS21070 and PKB_RS11575 and PKB_RS16495 and PKB_RS07525 and PKB_RS01665 and PKB_RS21260 and PKB_RS00225.
- ATP + CoA + Myristic acid -> PPi + AMP + H+ + Myristoyl-CoA in the cytosol. acyl-coenzyme A ligase (EC 6.2.1.3), encoded by PKB_RS21220 and PKB_RS17710 and PKB_RS07520 and PKB_RS18285 and PKB_RS09030 and PKB_RS15525 and PKB_RS15955 and PKB_RS04925 and PKB_RS21070 and PKB_RS11575 and PKB_RS16495 and PKB_RS07525 and PKB_RS01665 and PKB_RS21260 and PKB_RS00225.

Methionine and cysteine metabolism
- Succinate + H+ + Cystathionine <-> L-Cysteine + O-Succinyl-L-homoserine in the cytosol. O-Succinyl-L-homoserine succinate-lyase (adding cysteine) (EC 2.5.1.48), encoded by PKB_RS11105.

L-valine degradation I
- FADH2 + Methacrylyl-CoA -> FAD + H+ + Isobutyryl-CoA in the cytosol. isobutyryl-CoA dehydrogenase (EC 1.3.8.-), encoded by PKB_RS20635 or (PKB_RS21600 and PKB_RS26115 and PKB_RS07585 and PKB_RS26120).

Valine, leucine, and isoleucine metabolism
- NAD + 3-Hydroxyisobutyrate <-> NADH + H+ + 3-Oxo-2-methylpropanoate in the cytosol. 3-Hydroxy-2-methylpropanoate:NAD+ oxidoreductase (EC 1.1.1.31), encoded by (PKB_RS20650 and PKB_RS12880) or (PKB_RS28425 and PKB_RS15405 and PKB_RS00220 and PKB_RS09455 and PKB_RS27220 and PKB_RS00245 and PKB_RS18685).

Carbon fixation pathways in prokaryotes
- Fumarate + FADH2 -> FAD + Succinate + H+ in the cytosol. Succinate:(acceptor) oxidoreductase (EC 1.3.99.1), encoded by PKB_RS10035 or PKB_RS10040 or (PKB_RS10045 and PKB_RS10050 and PKB_RS21520).

superpathway of cytosolic glycolysis (plants), pyruvate dehydrogenase and TCA cycle
- NAD + CoA + 2-Oxoglutarate <-> NADH + CO2 + Succinyl-CoA in the cytosol. 2-Oxoglutarate dehydrogenase complex (EC 1.2.1.M9, 1.2.4.2, 1.8.1.4), encoded by PKB_RS10055 or (PKB_RS10065 and PKB_RS17185) or PKB_RS10060.

Channel-type facilitator
- H+ [extracellular space] + K+ [cytosol] <-> H+ [cytosol] + K+ [extracellular space]. potassium transport out via proton antiport (EC 2.A.37.-.-), encoded by PKB_RS08205 or PKB_RS00080.

Styrene degradation
- H2O + Acrylamide -> NH3 + Acrylate in the cytosol. AMID5 (EC 3.5.1.4), encoded by PKB_RS05240 and PKB_RS17215.

Nucleotide Metabolism
- AMP + Triphosphate <-> ADP + PPi in the cytosol. adenylate kinase (Inorganic triphosphate), encoded by PKB_RS05795.

superpathway of histidine, purine, and pyrimidine biosynthesis
- S-Dihydroorotate + Ubiquinone-8 -> Orotate + Ubiquinol-8 in the cytosol. (S)-dihydroorotate:quinone oxidoreductase (EC 1.3.3.1, 1.3.5.2), encoded by PKB_RS18875.

Transport, Outer Membrane Porin
- K+ [extracellular space] <-> K+ [cytosol]. Potassium uptake (EC 1.A.1.-.-), encoded by PKB_RS26270 and PKB_RS19740.

Tryptophan metabolism
- H2O + Indole-3-acetamide -> NH3 + Indoleacetate in the cytosol. Indole-3-acetamide amidohydrolase (EC 3.5.1.4), encoded by PKB_RS05240 and PKB_RS17215.

Respiration
- NADP + H+ + Reducedferredoxin <-> NADPH + Oxidizedferredoxin in the cytosol. Ferredoxin:NADP+ oxidoreductase (EC 1.18.1.2), encoded by PKB_RS06570 and PKB_RS25080.

superpathway of purine nucleotides de novo biosynthesis II
- ATP + Formate + GAR -> ADP + Phosphate + H+ + N-Formyl-GAR in the cytosol. glycinamide ribonucleotide transformylase (EC 2.1.2.-), encoded by PKB_RS05365.

pentose phosphate pathway (oxidative branch) I
- NADP + D-glucose-6-phosphate <-> NADPH + H+ + 6-phospho-D-glucono-1-5-lactone in the cytosol. D-glucose-6-phosphate:NADP+ 1-oxidoreductase (EC 1.1.1.363, 1.1.1.49), encoded by PKB_RS19330 and PKB_RS00810 and PKB_RS26900.

beta-alanine biosynthesis II
- ATP + CoA + Propionate <-> PPi + AMP + H+ + Propionyl-CoA in the cytosol. Propanoate:CoA ligase (AMP-forming) (EC 6.2.1.1, 6.2.1.17), encoded by PKB_RS23820.

Fatty acid activation
- ATP + CoA + octadecenoate -> PPi + AMP + Octadecenoyl-CoA in the cytosol. fatty-acid--CoA ligase (octadecenoate), encoded by PKB_RS21220 and PKB_RS17710 and PKB_RS07520 and PKB_RS18285 and PKB_RS09030 and PKB_RS15955 and PKB_RS15525 and PKB_RS04925 and PKB_RS21070 and PKB_RS11575 and PKB_RS16495 and PKB_RS01665 and PKB_RS00225 and PKB_RS21260 and PKB_RS07525.

Threonine and Lysine Metabolism
- NADPH + NH3 + 2 H+ + tetrahydrodipicolinate -> NADP + meso-2,6-Diaminopimelate in the cytosol. diaminopimelate dehydrogenase, no gene assigned.

Fatty acid synthesis
- 15 NADPH + Acetyl-CoA + 22 H+ + 8 Malonyl-CoA -> 7 H2O + 15 NADP + 9 CoA + 8 CO2 + octadecenoate in the cytosol. b-ketoacyl synthetase (n-C18:1), no gene assigned.

Teichoic acid biosynthesis
- Isopentenyldiphosphate + all-trans-Hexaprenyl diphosphate -> PPi + H+ + all-trans-Heptaprenyl diphosphate in the cytosol. trans-hexaprenyltranstransferase (EC 2.5.1.-, 2.5.1.30), no gene assigned.

L-lysine biosynthesis I
- Pyruvate + L-Aspartate4-semialdehyde -> 2 H2O + H+ + Dihydrodipicolinate in the cytosol. L-Aspartate-4-semialdehyde hydro-lyase (adding pyruvate and cyclizing) (EC 4.2.1.52), no gene assigned.